# Ubiquinone and other terpenoid-quinone biosynthesis - Sulfurisphaera tokodaii
KEGG pathway sto00130
Organism: Sulfurisphaera tokodaii (Prokaryotes > Archaea > Thermoproteota > Sulfurisphaera)
Derived from the reference map by orthology, which does not show that the pathway is active here.
Class: Metabolism > Metabolism of cofactors and vitamins

Ubiquinone (UQ), also called coenzyme Q, and plastoquinone (PQ) are electron carriers in oxidative phosphorylation and photosynthesis, respectively. The quinoid nucleus of ubiquinone is derived from the shikimate pathway; 4-hydroxybenzoate is directly formed from chorismate in bacteria, while it can be formed from either chorismate or tyrosine in yeast. The following biosynthesis of terpenoid moiety involves reactions of prenylation, decarboxylation, and three hydroxylations alternating with three methylations. The order of these reactions are somewhat different between bacteria and yeast. Phylloquinone (vitamin K1), menaquinone (vitamin K2), and tocopherol (vitamin E) are fat-soluble vitamins. Phylloquinone is a compound present in all photosynthetic plants serving as a cofactor for photosystem I-mediated electron transport. Menaquinone is an obligatory component of the electron-transfer pathway in bacteria.

## Reactions
* 4-Hydroxybenzoate + all-trans-Polyprenyl diphosphate => 4-Hydroxy-3-polyprenylbenzoate. all-trans-Polyprenyl diphosphate + 4-Hydroxybenzoate <=> 4-Hydroxy-3-polyprenylbenzoate + Diphosphate (R05000, EC 2.5.1.39). Catalysed by 4-hydroxybenzoate polyprenyltransferase: ubiA (STK_22040).
* 2-Methoxy-6-all-trans-polyprenyl-1,4-benzoquinol => 5-Methoxy-2-methyl-3-(all-trans-polyprenyl)benzene-1,4-diol. S-Adenosyl-L-methionine + 2-Methoxy-6-all-trans-polyprenyl-1,4-benzoquinol <=> S-Adenosyl-L-homocysteine + 5-Methoxy-2-methyl-3-(all-trans-polyprenyl)benzene-1,4-diol (R09737, EC 2.1.1.201). Catalysed by demethylmenaquinone methyltransferase / 2-methoxy-6-polyprenyl-1,4-benzoquinol methylase: STK_15500.
* Demethylmenaquinol => Menaquinol. Demethylmenaquinol + S-Adenosyl-L-methionine <=> Menaquinol + S-Adenosyl-L-homocysteine (R09736, EC 2.1.1.163). Catalysed by demethylmenaquinone methyltransferase / 2-methoxy-6-polyprenyl-1,4-benzoquinol methylase: STK_15500.
* 4-Hydroxy-3-polyprenylbenzoate => 2-Polyprenylphenol. 2-Polyprenylphenol + CO2 <=> 4-Hydroxy-3-polyprenylbenzoate (R04985, EC 4.1.1.98). Catalysed by 4-hydroxy-3-polyprenylbenzoate decarboxylase: ubiD (STK_12390); flavin prenyltransferase: STK_03600.
* Phylloquinone => Phylloquinol. Phylloquinone + NADH + H+ <=> Phylloquinol + NAD+ (R03816, EC 1.6.5.2). Catalysed by NAD(P)H dehydrogenase (quinone): wrbA (STK_08720).
* Menaquinone => Menaquinol. Menaquinone + H+ + NADH <=> Menaquinol + NAD+ (R02964, EC 1.6.5.2). Catalysed by NAD(P)H dehydrogenase (quinone): wrbA.
* 2-Polyprenyl-6-methoxy-1,4-benzoquinone + S-Adenosyl-L-methionine <=> 2-Polyprenyl-3-methyl-6-methoxy-1,4-benzoquinone + S-Adenosyl-L-homocysteine (R08774). Catalysed by demethylmenaquinone methyltransferase / 2-methoxy-6-polyprenyl-1,4-benzoquinol methylase: STK_15500.
